FoF1-type ATP synthase in Cellulosilyticum lentocellum DSM 5427

Genome GCF_000178835.2 (Clostridia); 9 of 12 orthologous groups present.

- AtpA, FoF1-type ATP synthase, alpha subunit (COG0056; EC 7.1.2.2): CLOLE_RS18175 (WP_013658580.1, 503 aa)
  ATP + H2O + 4 H(+)(in) = ADP + phosphate + 5 H(+)(out)
- AtpD, FoF1-type ATP synthase, beta subunit (COG0055; EC 7.1.2.2): CLOLE_RS18165 (WP_013658578.1, 463 aa)
  ATP + H2O + 4 H(+)(in) = ADP + phosphate + 5 H(+)(out)
- AtpG, FoF1-type ATP synthase, gamma subunit (COG0224; EC 7.1.2.2): CLOLE_RS18170 (WP_041713090.1, 288 aa)
  ATP + H2O + 4 H(+)(in) = ADP + phosphate + 5 H(+)(out)
- AtpH, FoF1-type ATP synthase, delta subunit (COG0712; EC 7.1.2.2): CLOLE_RS18180 (WP_013658581.1, 181 aa)
  ATP + H2O + 4 H(+)(in) = ADP + phosphate + 5 H(+)(out)
- AtpC, FoF1-type ATP synthase, epsilon subunit (COG0355; EC 7.1.2.2): CLOLE_RS18160 (WP_013658577.1, 133 aa)
  ATP + H2O + 4 H(+)(in) = ADP + phosphate + 5 H(+)(out)
- AtpB, FoF1-type ATP synthase, membrane subunit a (COG0356; EC 7.1.2.2): CLOLE_RS18200 (WP_013658585.1, 232 aa)
  ATP + H2O + 4 H(+)(in) = ADP + phosphate + 5 H(+)(out)
- AtpF, FoF1-type ATP synthase, membrane subunit b or b' (COG0711; EC 7.1.2.2): CLOLE_RS18185 (WP_013658582.1, 185 aa)
  ATP + H2O + 4 H(+)(in) = ADP + phosphate + 5 H(+)(out)
- AtpE, FoF1-type ATP synthase, membrane subunit c/Archaeal/vacuolar-type H+-ATPase, subunit K (COG0636; EC 7.1.2.2): CLOLE_RS07005 (WP_041713515.1, 145 aa), CLOLE_RS18190 (WP_013658583.1, 93 aa), CLOLE_RS18195 (WP_013658584.1, 179 aa)
  ATP + H2O + 4 H(+)(in) = ADP + phosphate + 5 H(+)(out)
- AtpZ, FoF1-type ATP synthase AtpZ/Atp1/AtpQ subunit, putative Ca2+/Mg2+ transporter (COG5336; EC 7.1.2.2): CLOLE_RS18210 (WP_013658587.1, 75 aa)
  ATP + H2O + 4 H(+)(in) = ADP + phosphate + 5 H(+)(out)
Not found in this genome: AtpI (COG3312), Atp1 (COG5756), AtpR (COG5757)
